A KEGG organism pathway
Organism: Georgenia yuyongxinii (Prokaryotes > Bacteria > Actinomycetota > Georgenia)
Projected from a reference pathway through KEGG orthologs, so not all of it need apply to this organism.

Interactions and regulation (reference wiring, genes placed by orthology):
- Key: -> activation, -| inhibition, => induced expression, =| repressed expression, --- binding, -+- dissociation, ..> indirect effect, -/- lost interaction, ... state change.
- FE374_13225 [iscS] -> FE374_15540 [TST]/FE374_18730 [TST]
- FE374_13570 [moaD] --- FE374_01690 [moeZR]
- FE374_13225 [iscS] -> FE374_01690 [moeZR]

Genes:
- FE374_13225: cysteine desulfurase [K04487; EC 2.8.1.7]
- FE374_15540: sulfurtransferase [K01011; EC 2.8.1.1, 2.8.1.2]
- FE374_18730: sulfurtransferase [K01011; EC 2.8.1.1, 2.8.1.2]
- mnmA (FE374_13220): tRNA 2-thiouridine(34) synthase MnmA [K00566; EC 2.8.1.13]
- moaA (FE374_11220): GTP 3',8-cyclase MoaA [K03639; EC 4.1.99.22]
- moaA (FE374_13565): GTP 3',8-cyclase MoaA [K03639; EC 4.1.99.22]
- FE374_13570: MoaD/ThiS family protein [K03636]
- FE374_01690: adenylyltransferase/sulfurtransferase MoeZ [K21147; EC 2.7.7.80, 2.7.7.-, 2.8.1.11, 2.8.1.-]
- moaC (FE374_01680): cyclic pyranopterin monophosphate synthase MoaC [K03637; EC 4.6.1.17]

The pathway described above: Sulfur relay system - Georgenia yuyongxinii
KEGG pathway gyu04122
Class: Genetic Information Processing > Folding, sorting and degradation
